MapMan bin: Cellular respiration > oxidative phosphorylation > NADH dehydrogenase complex > non-core modules > beta subcomplex > component NDUFB1
Species: Trifolium pratense
Database: MapMan bin assignment (PLAZA 5.0)
Identifier: 2.4.1.4.2.1
Parent bin: Cellular respiration > oxidative phosphorylation > NADH dehydrogenase complex > non-core modules > beta subcomplex

Genes assigned to this bin (1):
- TPR.G10599
